Glycine biosynthesis in Motilibacter peucedani

Class: Amino-acid biosynthesis. Proteins placed by automatic annotation (unreviewed entries).

Sub-pathway: glycine from L-serine
Step 1 of 1: glycine hydroxymethyltransferase (EC 2.1.2.1). Genes: glyA (CLV35_3163, A0A420XLH3)
  (6R)-5,10-methylene-5,6,7,8-tetrahydrofolate + glycine + H2O = (6S)-5,6,7,8-tetrahydrofolate + L-serine [RHEA:15481]
